Phytohormone action > brassinosteroid > biosynthesis > steroid 22-alpha-hydroxylase (DWF4)
Oryza brachyantha, MapMan bin assignment (PLAZA 5.0)

Identifier: 11.3.1.1
Parent bin: Phytohormone action > brassinosteroid > biosynthesis

Genes assigned to this bin (1):
- OB03G19350
